Gut microbiome atlas model msp_1469: genome-scale metabolic model of unclassified Oscillibacter (metagenomic species pangenome msp_1469)
An automatically built model of a metagenomic species pangenome from the Human Gut Microbiome Atlas. It has no gene rules.

The model has 809 reactions, 895 metabolites and 0 genes. Metabolites by compartment: cytosol 775, boundary 119, extracellularC 1.
The model file names no subsystems; reactions are grouped by the subsystem or pathway that their identifiers have in BiGG, VMH, KEGG or MetaCyc, so a group may be only a fragment of its pathway.

Subsystems (reactions, genes):
- Reactions with no subsystem: 229, 0
- Transport: 130, 0
- Exchange and demand reactions: 113, 0
- Purine metabolism: 41, 0
- Pyrimidine metabolism: 29, 0
- Glycine, serine and threonine metabolism: 19, 0
- Arginine and proline metabolism: 15, 0
- Cysteine and methionine metabolism: 12, 0
- Lysine biosynthesis: 11, 0
- Terpenoid backbone biosynthesis: 11, 0
- Fatty acid biosynthesis: 9, 0
- Porphyrin and chlorophyll metabolism: 8, 0
- Thiamine metabolism: 8, 0
- One carbon pool by folate: 8, 0
- Butanoate metabolism: 8, 0
- Nicotinate and nicotinamide metabolism: 7, 0
- Pantothenate and CoA biosynthesis: 7, 0
- Phenylalanine, tyrosine and tryptophan biosynthesis: 7, 0
- Amino sugar and nucleotide sugar metabolism: 6, 0
- Glycolysis / Gluconeogenesis: 6, 0
- Ubiquinone and other terpenoid-quinone biosynthesis: 6, 0
- Alanine, aspartate and glutamate metabolism: 5, 0
- Tryptophan metabolism: 5, 0
- Glycerolipid metabolism: 5, 0
- Peptidoglycan biosynthesis: 5, 0
- Phenylalanine metabolism: 4, 0
- Sphingolipid metabolism: 4, 0
- Selenocompound metabolism: 4, 0
- Glycerophospholipid metabolism: 4, 0
- Starch and sucrose metabolism: 4, 0
- Riboflavin metabolism: 3, 0
- D-Glutamine and D-glutamate metabolism: 3, 0
- Synthesis and degradation of ketone bodies: 3, 0
- Glyoxylate and dicarboxylate metabolism: 3, 0
- Glutathione metabolism: 3, 0
- Propanoate metabolism: 3, 0
- Methane metabolism: 3, 0
- Aminoacyl-tRNA biosynthesis: 3, 0
- Vitamin B6 metabolism: 2, 0
- Taurine and hypotaurine metabolism: 2, 0
- Citrate cycle (TCA cycle): 2, 0
- Pentose phosphate pathway: 2, 0
- Aminobenzoate degradation: 2, 0
- L-idonate degradation: 2, 0
- Phenylpropanoid biosynthesis: 2, 0
- Cyanoamino acid metabolism: 2, 0
- Lipoic acid metabolism: 2, 0
- Drug metabolism - other enzymes: 2, 0
- (aminomethyl)phosphonate degradation: 1, 0
- pyruvate fermentation to acetate and lactate I: 1, 0
- superoxide radicals degradation: 1, 0
- Streptomycin biosynthesis: 1, 0
- D-Alanine metabolism: 1, 0
- Carbon fixation in photosynthetic organisms: 1, 0
- Histidine metabolism: 1, 0
- Pentose and glucuronate interconversions: 1, 0
- L-lysine biosynthesis I: 1, 0
- Lysine degradation: 1, 0
- Benzoate degradation: 1, 0
- superpathway of seleno-compound metabolism: 1, 0
- arachidonate metabolites biosynthesis: 1, 0
- D-Arginine and D-ornithine metabolism: 1, 0
- Lipopolysaccharide biosynthesis: 1, 0
- Folate biosynthesis: 1, 0
- lactose degradation II: 1, 0
- Chlorocyclohexane and chlorobenzene degradation: 1, 0
- Styrene degradation: 1, 0
- poly(ribitol phosphate) wall teichoic acid biosynthesis I (B. subtilis): 1, 0
- Sulfur metabolism: 1, 0
- Fatty Acid Degradation: 1, 0
- Fructose and mannose metabolism: 1, 0
- Ether lipid metabolism: 1, 0
- Glycosphingolipid biosynthesis - ganglio series: 1, 0
- Penicillin and cephalosporin biosynthesis: 1, 0
- vancomycin resistance I: 1, 0
- Biosynthesis of unsaturated fatty acids: 1, 0
- Geraniol degradation: 1, 0
- superpathway of cytosolic glycolysis (plants), pyruvate dehydrogenase and TCA cycle: 1, 0
- superpathway of phospholipid biosynthesis I (bacteria): 1, 0
- Arachidonic acid metabolism: 1, 0
- ketogluconate metabolism: 1, 0
- ATP biosynthesis: 1, 0
- L-leucine degradation I: 1, 0

Biomass reaction Biomass_Bacteria: 54.613 H2O + 59.98 ATP + 0.001787 NAD + 4.5e-05 NADH + 0.000335 NADPH + 0.000112 NADP + 0.000168 CoA + 0.01128 NH3 + 0.000223 FAD + 0.000223 Pyridoxal phosphate + 0.000223 S-Adenosyl-L-methionine + 0.000279 Acetyl-CoA + 0.2557 L-Glutamate + 0.000223 Heme + 0.003008 Mn2+ + 0.5953 Glycine + 0.003008 Zn2+ + 0.4991 L-Alanine + 0.2091 GTP + 0.3334 L-Lysine + 0.2342 L-Aspartate + 0.000223 GSH + 0.00376 Sulfate + 0.2874 L-Arginine + 0.1298 CTP + 0.2557 L-Glutamine + 0.2097 L-Serine + 0.000223 TPP + 0.003008 Cu2+ + 0.1493 L-Methionine + 0.1401 UTP + 0.004512 Ca2+ + 0.05523 L-Tryptophan + 0.18 L-Phenylalanine + 0.134 L-Tyrosine + 3.1e-05 Malonyl-CoA + 9.8e-05 Succinyl-CoA + 0.08899 L-Cysteine + 0.000223 Tetrahydrofolate + 0.004512 Cl- + 0.4378 L-Leucine + 0.02481 dATP + 0.03327 Putrescine + 0.0921 L-Histidine + 0.000223 5-10-Methylenetetrahydrofolate + 0.2148 L-Proline + 0.2342 L-Asparagine + 0.003008 Co2+ + 0.4119 L-Valine + 0.2465 L-Threonine + 0.000223 10-Formyltetrahydrofolate + 0.000223 Chorismate + 0.000223 Riboflavin + 0.02561 dGTP + 0.007519 Mg + 0.006744 Spermidine + 0.2823 L-Isoleucine + 0.000223 5-Methyltetrahydrofolate + 0.02561 dCTP + 0.02481 TTP + 0.000223 Siroheme + 5.5e-05 Bactoprenyl diphosphate + 0.006767 Fe2+ + 0.006767 fe3 + 0.001345 two linked disacharide tripeptide murein units (uncrosslinked, middle of chain) + 0.000605 two disacharide linked murein units, tripeptide crosslinked tetrapeptide (A2pm->D-ala) (middle of chain) + 0.005381 two linked disacharide tetrapeptide murein units (uncrosslinked, middle of chain) + 0.005448 two disacharide linked murein units, tetrapeptide corsslinked tetrapeptide (A2pm->D-ala) (middle of chain) + 0.000673 three disacharide linked murein units (tetrapeptide crosslinked tetrapeptide (A2pm->D-ala) & tetrapeptide corsslinked tetrapeptide (A2pm->D-ala)) (middle of chain) => 59.81 ADP + 58.8062 Phosphate + 0.7498 PPi + 59.81 H+ + Biomass